Pathway: Valine, leucine and isoleucine degradation - Leishmania sp. Namibia
KEGG pathway lein00280
Organism: Leishmania sp. Namibia (Eukaryotes > Protists > Euglenozoa > Kinetoplasts)
The steps and any description are KEGG's general ones. This genome's genes are matched to them by orthology.
Class: Metabolism > Amino acid metabolism

Propanoyl-CoA metabolism, propanoyl-CoA => succinyl-CoA (module M00741, complete in this genome):
(1) Propanoyl-CoA => (S)-Methylmalonyl-CoA. ATP + Propanoyl-CoA + HCO3- <=> ADP + Orthophosphate + (S)-Methylmalonyl-CoA (R01859, EC 6.4.1.3). Catalysed by propionyl-CoA carboxylase alpha subunit: JIQ42_08410 (94191965); propionyl-CoA carboxylase beta subunit: JIQ42_03002 (94186691).
(2) (S)-Methylmalonyl-CoA <=> (R)-Methylmalonyl-CoA. (R)-Methylmalonyl-CoA <=> (S)-Methylmalonyl-CoA (R02765, EC 5.1.99.1). Catalysed by methylmalonyl-CoA/ethylmalonyl-CoA epimerase: JIQ42_04915 (94188563).
(3) (R)-Methylmalonyl-CoA <=> Succinyl-CoA (R00833, EC 5.4.99.2). Catalysed by methylmalonyl-CoA mutase: JIQ42_03992 (94187660).

Leucine degradation, leucine => acetoacetate + acetyl-CoA (module M00036, partly present):
(1) L-Leucine <=> 4-Methyl-2-oxopentanoate. L-Leucine + 2-Oxoglutarate <=> 4-Methyl-2-oxopentanoate + L-Glutamate (R01090, EC 2.6.1.42). Catalysed by branched-chain amino acid aminotransferase: JIQ42_04171 (94187834).
(2) 4-Methyl-2-oxopentanoate + Enzyme N6-(lipoyl)lysine => [Dihydrolipoyllysine-residue (2-methylpropanoyl)transferase] S-(3-methylbutanoyl)dihydrolipoyllysine. 4-Methyl-2-oxopentanoate + Thiamin diphosphate <=> 3-Methyl-1-hydroxybutyl-ThPP + CO2 (R07601, EC 1.2.4.4). Catalysed by 2-oxoisovalerate dehydrogenase E1 component subunit alpha: JIQ42_05374 (94189009); 2-oxoisovalerate dehydrogenase E1 component subunit beta: JIQ42_00770 (94184530). Then: 3-Methyl-1-hydroxybutyl-ThPP + Enzyme N6-(lipoyl)lysine <=> [Dihydrolipoyllysine-residue (2-methylpropanoyl)transferase] S-(3-methylbutanoyl)dihydrolipoyllysine + Thiamin diphosphate (R07602, EC 1.2.4.4). Catalysed by 2-oxoisovalerate dehydrogenase E1 component subunit alpha: JIQ42_05374; 2-oxoisovalerate dehydrogenase E1 component subunit beta: JIQ42_00770.
(3) [Dihydrolipoyllysine-residue (2-methylpropanoyl)transferase] S-(3-methylbutanoyl)dihydrolipoyllysine => 3-Methylbutanoyl-CoA + Enzyme N6-(dihydrolipoyl)lysine. 3-Methylbutanoyl-CoA + Enzyme N6-(dihydrolipoyl)lysine <=> CoA + [Dihydrolipoyllysine-residue (2-methylpropanoyl)transferase] S-(3-methylbutanoyl)dihydrolipoyllysine (R04097, EC 2.3.1.168). Catalysed by 2-oxoisovalerate dehydrogenase E2 component (dihydrolipoyl transacylase): JIQ42_08003 (94191572).
(4) Enzyme N6-(dihydrolipoyl)lysine => Enzyme N6-(lipoyl)lysine. Enzyme N6-(dihydrolipoyl)lysine + NAD+ <=> Enzyme N6-(lipoyl)lysine + NADH + H+ (R07618, EC 1.8.1.4). Catalysed by dihydrolipoyl dehydrogenase: JIQ42_02511 (94186230), JIQ42_02886 (94186580), JIQ42_02887 (94186581), JIQ42_03861 (94187530).
(5) From the product of step 3: 3-Methylbutanoyl-CoA => 3-Methylcrotonyl-CoA. 3-Methylbutanoyl-CoA + FAD <=> 3-Methylcrotonyl-CoA + FADH2 (R04095, EC 1.3.8.4, 1.3.8.7). Catalysed by acyl-CoA dehydrogenase: JIQ42_07788 (94191361); isovaleryl-CoA dehydrogenase: JIQ42_04055 (94187722).
(6) 3-Methylcrotonyl-CoA => 3-Methylglutaconyl-CoA. ATP + 3-Methylcrotonyl-CoA + HCO3- <=> ADP + Orthophosphate + 3-Methylglutaconyl-CoA (R04138, EC 6.4.1.4). Catalysed by 3-methylcrotonyl-CoA carboxylase beta subunit: JIQ42_06719 (94190321), JIQ42_06722 (94190324).
(7) 3-Methylglutaconyl-CoA <=> (S)-3-Hydroxy-3-methylglutaryl-CoA. (S)-3-Hydroxy-3-methylglutaryl-CoA <=> 3-Methylglutaconyl-CoA + H2O (R02085, EC 4.2.1.18). Catalysed by methylglutaconyl-CoA hydratase: JIQ42_00802 (94184562).
(8) (S)-3-Hydroxy-3-methylglutaryl-CoA => Acetoacetate. Reaction R01360. No gene is listed for this step.

Further reactions:
* 3-Methyl-2-oxobutanoic acid + Thiamin diphosphate => 2-Methyl-1-hydroxypropyl-ThPP. 3-Methyl-2-oxobutanoic acid + Thiamin diphosphate <=> 2-Methyl-1-hydroxypropyl-ThPP + CO2 (R07599, EC 1.2.4.4). Catalysed by 2-oxoisovalerate dehydrogenase E1 component subunit alpha: JIQ42_05374; 2-oxoisovalerate dehydrogenase E1 component subunit beta: JIQ42_00770.
* 2-Methyl-1-hydroxypropyl-ThPP + Enzyme N6-(lipoyl)lysine <=> [Dihydrolipoyllysine-residue (2-methylpropanoyl)transferase] S-(2-methylpropanoyl)dihydrolipoyllysine + Thiamin diphosphate (R07600, EC 1.2.4.4). Catalysed by 2-oxoisovalerate dehydrogenase E1 component subunit alpha: JIQ42_05374; 2-oxoisovalerate dehydrogenase E1 component subunit beta: JIQ42_00770.
* (S)-3-Methyl-2-oxopentanoic acid + Thiamin diphosphate => 2-Methyl-1-hydroxybutyl-ThPP. (S)-3-Methyl-2-oxopentanoic acid + Thiamin diphosphate <=> 2-Methyl-1-hydroxybutyl-ThPP + CO2 (R07603, EC 1.2.4.4). Catalysed by 2-oxoisovalerate dehydrogenase E1 component subunit alpha: JIQ42_05374; 2-oxoisovalerate dehydrogenase E1 component subunit beta: JIQ42_00770.
* Enzyme N6-(lipoyl)lysine + 2-Methyl-1-hydroxybutyl-ThPP => [Dihydrolipoyllysine-residue (2-methylpropanoyl)transferase] S-(2-methylbutanoyl)dihydrolipoyllysine + Thiamin diphosphate. 2-Methyl-1-hydroxybutyl-ThPP + Enzyme N6-(lipoyl)lysine <=> [Dihydrolipoyllysine-residue (2-methylpropanoyl)transferase] S-(2-methylbutanoyl)dihydrolipoyllysine + Thiamin diphosphate (R07604, EC 1.2.4.4). Catalysed by 2-oxoisovalerate dehydrogenase E1 component subunit alpha: JIQ42_05374; 2-oxoisovalerate dehydrogenase E1 component subunit beta: JIQ42_00770.
* [Dihydrolipoyllysine-residue (2-methylpropanoyl)transferase] S-(2-methylbutanoyl)dihydrolipoyllysine => (S)-2-Methylbutanoyl-CoA + Enzyme N6-(dihydrolipoyl)lysine. (S)-2-Methylbutanoyl-CoA + Enzyme N6-(dihydrolipoyl)lysine <=> CoA + [Dihydrolipoyllysine-residue (2-methylpropanoyl)transferase] S-(2-methylbutanoyl)dihydrolipoyllysine (R03174, EC 2.3.1.168). Catalysed by 2-oxoisovalerate dehydrogenase E2 component (dihydrolipoyl transacylase): JIQ42_08003.
* (S)-2-Methylbutanoyl-CoA => 2-Methylbut-2-enoyl-CoA. (S)-2-Methylbutanoyl-CoA + Acceptor <=> 2-Methylbut-2-enoyl-CoA + Reduced acceptor (R03172, EC 1.3.8.5, 1.3.8.7). Catalysed by acyl-CoA dehydrogenase: JIQ42_07788; short-chain 2-methylacyl-CoA dehydrogenase: JIQ42_01047 (94184796).
* 2-Methylbut-2-enoyl-CoA => (2S,3S)-3-Hydroxy-2-methylbutanoyl-CoA. (2S,3S)-3-Hydroxy-2-methylbutanoyl-CoA <=> 2-Methylbut-2-enoyl-CoA + H2O (R04204, EC 4.2.1.17). Catalysed by enoyl-CoA hydratase: JIQ42_03908 (94187577).
* (2S,3S)-3-Hydroxy-2-methylbutanoyl-CoA <=> 2-Methylacetoacetyl-CoA. (2S,3S)-3-Hydroxy-2-methylbutanoyl-CoA + NAD+ <=> 2-Methylacetoacetyl-CoA + NADH + H+ (R04203, EC 1.1.1.35). Catalysed by 3-hydroxyacyl-CoA dehydrogenase: JIQ42_00119 (94183895).
* 2-Methylacetoacetyl-CoA => Propanoyl-CoA + Acetyl-CoA. Propanoyl-CoA + Acetyl-CoA <=> CoA + 2-Methylacetoacetyl-CoA (R00927, EC 2.3.1.16). Catalysed by acetyl-CoA acyltransferase: JIQ42_02768 (94186470), JIQ42_02769 (94186471), JIQ42_02770 (94186472), JIQ42_02771 (94186473), JIQ42_02772 (94186474), JIQ42_02773 (94186475), JIQ42_02774 (94186476), JIQ42_06239 (94189856).
* Acetyl-CoA <=> Acetoacetyl-CoA. 2 Acetyl-CoA <=> CoA + Acetoacetyl-CoA (R00238, EC 2.3.1.16). Catalysed by acetyl-CoA acyltransferase: JIQ42_02768, JIQ42_02769, JIQ42_02770, JIQ42_02771, JIQ42_02772, JIQ42_02773, JIQ42_02774, JIQ42_06239.
* [Dihydrolipoyllysine-residue (2-methylpropanoyl)transferase] S-(2-methylpropanoyl)dihydrolipoyllysine => 2-Methylpropanoyl-CoA + Enzyme N6-(dihydrolipoyl)lysine. 2-Methylpropanoyl-CoA + Enzyme N6-(dihydrolipoyl)lysine <=> CoA + [Dihydrolipoyllysine-residue (2-methylpropanoyl)transferase] S-(2-methylpropanoyl)dihydrolipoyllysine (R02662, EC 2.3.1.168). Catalysed by 2-oxoisovalerate dehydrogenase E2 component (dihydrolipoyl transacylase): JIQ42_08003.
* 2-Methylpropanoyl-CoA => 2-Methylprop-2-enoyl-CoA. 2-Methylpropanoyl-CoA + Acceptor <=> 2-Methylprop-2-enoyl-CoA + Reduced acceptor (R02661, EC 1.3.8.5, 1.3.8.7). Catalysed by acyl-CoA dehydrogenase: JIQ42_07788; short-chain 2-methylacyl-CoA dehydrogenase: JIQ42_01047.
* 2-Methylprop-2-enoyl-CoA => (S)-3-Hydroxyisobutyryl-CoA. 2-Methylprop-2-enoyl-CoA + H2O <=> (S)-3-Hydroxyisobutyryl-CoA (R04224, EC 4.2.1.17). Catalysed by enoyl-CoA hydratase: JIQ42_03908.
* (S)-3-Hydroxyisobutyryl-CoA => (S)-3-Hydroxyisobutyrate. (S)-3-Hydroxyisobutyryl-CoA + H2O <=> CoA + (S)-3-Hydroxyisobutyrate (R05064, EC 3.1.2.4). Catalysed by 3-hydroxyisobutyryl-CoA hydrolase: JIQ42_02543 (94186262), JIQ42_02544 (94186263), JIQ42_02577 (94186296).
* (S)-Methylmalonate semialdehyde => Methylmalonate. (S)-Methylmalonate semialdehyde + NAD+ + H2O <=> Methylmalonate + NADH + H+ (R03869, EC 1.2.1.3). Catalysed by aldehyde dehydrogenase (NAD+): JIQ42_04520 (94188178).
* 3-Methylcrotonyl-CoA <=> 3-Hydroxyisovaleryl-CoA. 3-Hydroxyisovaleryl-CoA <=> 3-Methylcrotonyl-CoA + H2O (R04137, EC 4.2.1.17). Catalysed by enoyl-CoA hydratase: JIQ42_03908.
* Acetoacetate <=> Acetoacetyl-CoA. Succinyl-CoA + Acetoacetate <=> Succinate + Acetoacetyl-CoA (R00410, EC 2.8.3.5). Catalysed by 3-oxoacid CoA-transferase: JIQ42_02039 (94185767), JIQ42_03475 (94187153).
* L-Valine <=> 3-Methyl-2-oxobutanoic acid. L-Valine + 2-Oxoglutarate <=> 3-Methyl-2-oxobutanoic acid + L-Glutamate (R01214, EC 2.6.1.42). Catalysed by branched-chain amino acid aminotransferase: JIQ42_04171.
* L-Isoleucine <=> (S)-3-Methyl-2-oxopentanoic acid. L-Isoleucine + 2-Oxoglutarate <=> (S)-3-Methyl-2-oxopentanoic acid + L-Glutamate (R02199, EC 2.6.1.42). Catalysed by branched-chain amino acid aminotransferase: JIQ42_04171.

Modules complete in this genome:
* Propanoyl-CoA metabolism, propanoyl-CoA => succinyl-CoA (M00741)
